Organism: Verticillium dahliae VdLs.17. Proteins placed by automatic annotation (unreviewed entries).

Sub-pathway: D-glucuronate from myo-inositol
Step 1 of 1: inositol oxygenase (EC 1.13.99.1). Genes: VDAG_08167 (G2XDD5)
  myo-inositol + O2 = D-glucuronate + H2O + H(+) [RHEA:23696]

Pathway: myo-inositol degradation into D-glucuronate (polyol metabolism) in Verticillium dahliae VdLs.17.
